Redox homeostasis > glutathione-based redox regulation > glutathione S-transferase activities
Coffea canephora, MapMan bin assignment (PLAZA 5.0)

Identifier: 10.3.3
Parent bin: Redox homeostasis > glutathione-based redox regulation
Child terms with annotated genes: Redox homeostasis > glutathione-based redox regulation > glutathione S-transferase activities > class zeta glutathione S-transferase (4); Redox homeostasis > glutathione-based redox regulation > glutathione S-transferase activities > class theta glutathione S-transferase (7); Redox homeostasis > glutathione-based redox regulation > glutathione S-transferase activities > class tau glutathione S-transferase (41); Redox homeostasis > glutathione-based redox regulation > glutathione S-transferase activities > class phi glutathione S-transferase (3); Redox homeostasis > glutathione-based redox regulation > glutathione S-transferase activities > class lambda glutathione S-transferase (5); Redox homeostasis > glutathione-based redox regulation > glutathione S-transferase activities > class TCHQD glutathione S-transferase (1)

Redox homeostasis > glutathione-based redox regulation > glutathione S-transferase activities > class zeta glutathione S-transferase (4):
Cc02_g36740, Cc02_g36720, Cc02_g36750, Cc02_g36760

Redox homeostasis > glutathione-based redox regulation > glutathione S-transferase activities > class theta glutathione S-transferase (7):
Cc08_g14550 Cc08_g14570 Cc00_g34240 Cc08_g14540 Cc00_g35580 Cc08_g14530 Cc08_g14560

Redox homeostasis > glutathione-based redox regulation > glutathione S-transferase activities > class tau glutathione S-transferase (41):
- Cc11_g07640
- Cc00_g18600
- Cc03_g14900
- Cc00_g35080
- Cc00_g18620
- Cc10_g09980
- Cc06_g02040
- Cc03_g10180
- Cc07_g20010
- Cc00_g29030
- Cc10_g09970
- Cc05_g10090
- Cc10_g15460
- Cc06_g18250
- Cc00_g18610
- Cc00_g33190
- Cc09_g07920
- Cc01_g15350
- Cc06_g02030
- Cc05_g10160
- Cc02_g33100
- Cc05_g10120
- Cc03_g05560
- Cc11_g13700
- Cc00_g22480
- Cc07_g20050
- Cc05_g10100
- Cc05_g10110
- Cc11_g13710
- Cc07_g20060
- Cc03_g05550
- Cc08_g10770
- Cc00_g31910
- Cc00_g12680
- Cc03_g14520
- Cc07_g12780
- Cc05_g10150
- Cc05_g10080
- Cc10_g15430
- Cc02_g26410
- Cc00_g31870

Redox homeostasis > glutathione-based redox regulation > glutathione S-transferase activities > class phi glutathione S-transferase (3):
- Cc00_g26170
- Cc10_g01040
- Cc01_g20580

Redox homeostasis > glutathione-based redox regulation > glutathione S-transferase activities > class lambda glutathione S-transferase (5):
- Cc06_g03370
- Cc09_g02460
- Cc09_g02470
- Cc09_g02510
- Cc09_g02520

Redox homeostasis > glutathione-based redox regulation > glutathione S-transferase activities > class TCHQD glutathione S-transferase (1):
- Cc10_g13730
